A KEGG organism pathway
Organism: Dyella terrae (Prokaryotes > Bacteria > other Gammaproteobacteria > Dyella)
The steps and any description are KEGG's general ones. This genome's genes are matched to them by orthology.

Genes
* DYST_01241: endonuclease III [K10773; EC 3.2.2.-, 4.2.99.18]
* DYST_02303: uracil-DNA glycosylase [K03648; EC 3.2.2.27]
* DYST_04166: A/G-specific adenine glycosylase [K03575; EC 3.2.2.31]
* DYST_03940: DNA-3-methyladenine glycosylase [K03652; EC 3.2.2.21]
* DYST_02810: Bifunctional DNA-formamidopyrimidine glycosylase lyase [K10563; EC 3.2.2.23, 4.2.99.18]
* DYST_01166: DNA-3-methyladenine glycosylase 2 [K13529; EC 3.2.2.21]
* DYST_02936: DNA-3-methyladenine glycosylase I [K01246; EC 3.2.2.20]
* DYST_04454: mismatch-specific DNA-glycosylase [K03649; EC 3.2.2.28]
* DYST_00994: G/U mismatch-specific DNA glycosylase [K03649; EC 3.2.2.28]
* DYST_02970: exodeoxyribonuclease III [K01142; EC 3.1.11.2]
* DYST_03127: exodeoxyribonuclease III [K01142; EC 3.1.11.2]
* DYST_02490: DNA polymerase I [K02335; EC 2.7.7.7]
* DYST_00231: single-stranded-DNA-specific exonuclease RecJ [K07462; EC 3.1.-.-]
* DYST_00402: NAD-dependent DNA ligase LigA [K01972; EC 6.5.1.2]

This pathway is Base excision repair - Dyella terrae.
KEGG pathway dta03410
Class: Genetic Information Processing > Replication and repair

Base excision repair (BER) is the predominant DNA damage repair pathway for the processing of small base lesions, derived from oxidation and alkylation damages. BER is normally defined as DNA repair initiated by lesion-specific DNA glycosylases and completed by either of the two sub-pathways: short-patch BER where only one nucleotide is replaced and long-patch BER where 2-13 nucleotides are replaced. Each sub-pathway of BER relies on the formation of protein complexes that assemble at the site of the DNA lesion and facilitate repair in a coordinated fashion. This process of complex formation appears to provide an increase in specificity and efficiency to the BER pathway, thereby facilitating the maintenance of genome integrity by preventing the accumulation of highly toxic repair intermediates.
